Fatty acid biosynthesis in Moraxella macacae 0408225

Class: Lipid metabolism. Proteins placed by automatic annotation (unreviewed entries).

Member: enoyl-[acyl-carrier-protein] reductase (NADH) (EC 1.3.1.9). Genes: MOMA_07051 (L2F5X3)
  a 2,3-saturated acyl-[ACP] + NAD(+) = a (2E)-enoyl-[ACP] + NADH + H(+) [RHEA:10240]
Member: 3-oxoacyl-[acyl-carrier-protein] reductase (EC 1.1.1.100). Genes: MOMA_03825 (L2F9Q7)
  a (3R)-hydroxyacyl-[ACP] + NADP(+) = a 3-oxoacyl-[ACP] + NADPH + H(+) [RHEA:17397]
Member: beta-ketoacyl-[acyl-carrier-protein] synthase I (EC 2.3.1.41); beta-ketoacyl-[acyl-carrier-protein] synthase II (EC 2.3.1.179). Genes: MOMA_03915 (L2F8Y2)
  a fatty acyl-[ACP] + malonyl-[ACP] + H(+) = a 3-oxoacyl-[ACP] + holo-[ACP] + CO2 [RHEA:22836]
  (9Z)-hexadecenoyl-[ACP] + malonyl-[ACP] + H(+) = 3-oxo-(11Z)-octadecenoyl-[ACP] + holo-[ACP] + CO2 [RHEA:55040]
Other members. Genes: MOMA_07411 (L2F638), acpP (MOMA_03830, L2F8Y9)
